Organism: [Leptolyngbya] sp. PCC 7376, genome GCF_000316605.1 (Cyanobacteriota); 5 of 11 orthologous groups of one pathway present.

- Upp, Uracil phosphoribosyltransferase (COG0035; EC 2.4.2.9): LEPTO7376_RS13650 (WP_015134755.1, 217 aa)
- PyrR, Uracil phosphoribosyltransferase (COG2065; EC 2.4.2.9): LEPTO7376_RS19755 (WP_015135822.1, 178 aa)
- Udk, Uridine kinase (COG0572; EC 2.7.1.48): LEPTO7376_RS17505 (WP_015135454.1, 331 aa)
- NrdB, Ribonucleotide reductase beta subunit (COG0208; EC 1.17.4.1): LEPTO7376_RS17095 (WP_041765816.1, 344 aa)
- NrdA, Ribonucleotide reductase alpha subunit (COG0209; EC 1.17.4.1): LEPTO7376_RS21405 (WP_015136103.1, 764 aa)
Not found in this genome: Cdd (COG0295), SsnA (COG0402), DeoA (COG0213), Tdk (COG1435), Udp (COG2820), URH1 (COG1957)

Pathway or system: Pyrimidine salvage.
